Thiamine diphosphate biosynthesis in Lynx pardinus

Class: Cofactor biosynthesis. Proteins placed by automatic annotation (unreviewed entries).

Sub-pathway: thiamine diphosphate from thiamine
Step 1 of 1. Genes: LYPA_23C000572 (A0A485PPW6)
  thiamine + UTP = thiamine diphosphate + UMP + H(+) [RHEA:79423]
